One subsystem of AGORA2 Raoultella ornithinolytica 10 5246, a genome-scale metabolic model of Raoultella ornithinolytica 10 5246, version 2.01: 38 reactions and 23 genes.

1. Ethanolamine ammonia-lyase, EC 4.3.1.7
   Ethanolamine => Acetaldehyde + Ammonium  (cytosol)
   Genes: HMPREF9690_RS21585 or HMPREF9690_RS21590
   Rhea 15316; KEGG R00749; MetaNetX MNXR97968

2. glucosamine-1-phosphate N-acetyltransferase, EC 2.3.1.157
   Acetyl-CoA + D-Glucosamine 1-phosphate => N-Acetyl-D-glucosamine 1-phosphate + Coenzyme A + proton  (cytosol)
   Genes: 883121.3.4934_5_4.peg
   MetaNetX MNXR2417

3. glutamine synthetase (uaaAgld), EC 6.3.1.2
   ATP + Ammonium + Undecaprenyl-diphospho-N-acetylmuramoyl-(N-acetylglucosamine)-L-alanyl-D-glutamyl-L-lysyl-D-alanyl-D-alanine => ADP + proton + hydrogenphosphate + Undecaprenyl-diphospho-N-acetylmuramoyl-(N-acetylglucosamine)-L-alanyl-D-glutaminyl-L-lysyl-D-alanyl-D-alanine  (cytosol)
   Genes: HMPREF9690_RS01905
   MetaNetX MNXR83019

4. Hexadecanoyl(palmitoyl)-glycerol-3-phosphate O-acyltransferase
   Glycerol 3-phosphate + fa6coa,Iso-C16:0 CoA Isohexadecanoyl-CoA <=> 1-hexadecanoyl-sn-glycerol 3-phosphate + Coenzyme A  (cytosol)
   Genes: HMPREF9690_RS25470 or (HMPREF9690_RS0126105 and HMPREF9690_RS05340)
   MetaNetX MNXR80496

5. phosphoglucosamine mutase, EC 5.4.2.10
   D-Glucosamine 1-phosphate <=> D-Glucosamine 6-phosphate  (cytosol)
   Genes: 883121.3.4370_3.peg
   MetaNetX MNXR4183

6. Stearoyl-glycerol-3-phosphate O-acyltransferase
   Glycerol 3-phosphate + Stearoyl-CoA (n-C18:0CoA) => 1-octadecanoyl-sn-glycerol 3-phosphate + Coenzyme A  (cytosol)
   Genes: HMPREF9690_RS25470 or (HMPREF9690_RS05340 and HMPREF9690_RS0126105)
   MetaNetX MNXR92341

7. Tetradecanoyl-CoA(myristoyl)-glycerol-3-phosphate O-acyltransferase
   Glycerol 3-phosphate + Tetradecanoyl-CoA (n-C14:0CoA) <=> 1-tetradecanoyl-sn-glycerol 3-phosphate + Coenzyme A  (cytosol)
   Genes: HMPREF9690_RS25470 or (HMPREF9690_RS05340 and HMPREF9690_RS0126105)
   MetaNetX MNXR28660

8. dTDP-4-amino-4,6-dideoxy-D-glucose transaminase, EC 2.6.1.59
   dTDP-4-dehydro-6-deoxy-alpha-D-glucose(2-) + L-glutamate => 2-Oxoglutarate + dTDP-4-amino-4,6-dideoxy-D-galactose  (cytosol)
   Genes: HMPREF9690_RS01360
   MetaNetX MNXR76035

9. dTDP-4-amino-4,6-dideoxy-D-glucose acetyltransferase, EC 2.3.1.210
   Acetyl-CoA + dTDP-4-amino-4,6-dideoxy-D-galactose => Coenzyme A + dTDP-4-acetamido-4,6-dideoxy-D-galactose + proton  (cytosol)
   Genes: HMPREF9690_RS01365
   MetaNetX MNXR94268

10. DTDP-4-Dehydrorhamnose 3, 5-Epimerase, EC 5.1.3.13
   dTDP-4-dehydro-6-deoxy-alpha-D-glucose(2-) => dTDP-4-dehydro-6-deoxy-L-mannose(2-)  (cytosol)
   MetaNetX MNXR74752

11. myristoyl-lipoteichoic acid synthesis (n=24), linked, N-acetylglucosamine substituted, EC 2.7.8.-
   Myristoyllipoteichoic acid (n=24), linked, unsubstituted + 24 UDP-N-acetyl-alpha-D-glucosamine(2-) <=> 24 proton + Myristoyllipoteichoic acid (n=24), linked, N-acetyl-D-glucosamine + 24 UDP  (cytosol)
   Genes: HMPREF9690_RS01395
   MetaNetX MNXR67455

12. palmitoyl-lipoteichoic acid synthesis (n=24), linked, N-acetylglucosamine substituted, EC 2.7.8.-
   Palmitoyllipoteichoic acid (n=24), linked, unsubstituted + 24 UDP-N-acetyl-alpha-D-glucosamine(2-) <=> 24 proton + Palmitoyllipoteichoic acid (n=24), linked, N-acetyl-D-glucosamine + 24 UDP  (cytosol)
   Genes: HMPREF9690_RS01395
   MetaNetX MNXR67454

13. stearoyl-lipoteichoic acid synthesis (n=24), linked, N-acetylglucosamine substituted, EC 2.7.8.-
   Stearoyllipoteichoic acid (n=24), linked, unsubstituted + 24 UDP-N-acetyl-alpha-D-glucosamine(2-) <=> 24 proton + Stearoyllipoteichoic acid (n=24), linked, N-acetyl-D-glucosamine + 24 UDP  (cytosol)
   Genes: HMPREF9690_RS01395
   MetaNetX MNXR67456

14. anteisopentadecanoyl-lipoteichoic acid synthesis (n=24), linked, N-acetylglucosamine substituted, EC 2.7.8.-
   Anteisopentadecanoyllipoteichoic acid (n=24), linked, unsubstituted + 24 UDP-N-acetyl-alpha-D-glucosamine(2-) <=> Anteisopentadecanoyllipoteichoic acid (n=24), linked, N-acetyl-D-glucosamine + 24 proton + 24 UDP  (cytosol)
   Genes: HMPREF9690_RS01395
   MetaNetX MNXR67461

15. anteisoheptadecanoyl-lipoteichoic acid synthesis (n=24), linked, N-acetylglucosamine substituted, EC 2.7.8.-
   Anteisoheptadecanoyllipoteichoic acid (n=24), linked, unsubstituted + 24 UDP-N-acetyl-alpha-D-glucosamine(2-) <=> Anteisoheptadecanoyllipoteichoic acid (n=24), linked, N-acetyl-D-glucosamine + 24 proton + 24 UDP  (cytosol)
   Genes: HMPREF9690_RS01395
   MetaNetX MNXR67458

16. isotetradecanoyl-lipoteichoic acid synthesis (n=24), linked, N-acetylglucosamine substituted, EC 2.7.8.-
   Isotetradecanoyllipoteichoic acid (n=24), linked, unsubstituted + 24 UDP-N-acetyl-alpha-D-glucosamine(2-) <=> 24 proton + Isotetradecanoyllipoteichoic acid (n=24), linked, N-acetyl-D-glucosamine + 24 UDP  (cytosol)
   Genes: HMPREF9690_RS01395
   MetaNetX MNXR67459

17. isopentadecanoyl-lipoteichoic acid synthesis (n=24), linked, N-acetylglucosamine substituted, EC 2.7.8.-
   Isopentadecanoyllipoteichoic acid (n=24), linked, unsubstituted + 24 UDP-N-acetyl-alpha-D-glucosamine(2-) <=> 24 proton + Isopentadecanoyllipoteichoic acid (n=24), linked, N-acetyl-D-glucosamine + 24 UDP  (cytosol)
   Genes: HMPREF9690_RS01395
   MetaNetX MNXR67460

18. isohexadecanoyl-lipoteichoic acid synthesis (n=24), linked, N-acetylglucosamine substituted, EC 2.7.8.-
   Isohexadecanoyllipoteichoic acid (n=24), linked, unsubstituted + 24 UDP-N-acetyl-alpha-D-glucosamine(2-) <=> 24 proton + Isohexadecanoyllipoteichoic acid (n=24), linked, N-acetyl-D-glucosamine + 24 UDP  (cytosol)
   Genes: HMPREF9690_RS01395
   MetaNetX MNXR67462

19. isoheptadecanoyl-lipoteichoic acid synthesis (n=24), linked, N-acetylglucosamine substituted, EC 2.7.8.-
   Isoheptadecanoyllipoteichoic acid (n=24), linked, unsubstituted + 24 UDP-N-acetyl-alpha-D-glucosamine(2-) <=> 24 proton + Isoheptadecanoyllipoteichoic acid (n=24), linked, N-acetyl-D-glucosamine + 24 UDP  (cytosol)
   Genes: HMPREF9690_RS01395
   MetaNetX MNXR67457

20. Teichoic acid D-alanine substituted export
   Peptidoglycan polymer (n-1 subunits) + Prenol-45n teichoic acid-alanine substituted <=> glycerol teichoic acid (n=45), linked, D-ala substituted + Undecaprenyl phosphate  (cytosol)
   Genes: HMPREF9690_RS10380 and unknown gene
   MetaNetX MNXR28654

21. UDP-N-acetylglucosamine:undecaprenylphosphate N-acetylglucosamine -1-phosphate transferase, EC 2.7.8.33
   UDP-N-acetyl-alpha-D-glucosamine(2-) + Undecaprenyl phosphate => UMP + Undecaprenyl diphospho N-acetyl-glucosamine  (cytosol)
   Genes: HMPREF9690_RS01395
   MetaNetX MNXR81467

22. phospho-N-acetylmuramoyl-pentapeptide-transferase (gamma-glutamate), EC 2.7.8.13
   UDP-N-acetylmuramoyl-L-alanyl-gamma-D-glutamyl-L-lysyl-D-alanyl-D-alanine + Undecaprenyl phosphate => Undecaprenyl-diphospho-N-acetylmuramoyl-L-alanyl-gamma-D-glutamyl-L-lysyl-D-alanyl-D-alanine + UMP  (cytosol)
   Genes: HMPREF9690_RS22685
   MetaNetX MNXR55822

23. UDP-N-acetylglucosamine-N-acetylmuramyl-(pentapeptide)pyrophosphoryl-undecaprenol N-acetylglucosamine transferase, EC 2.4.1.227
   Undecaprenyl-diphospho-N-acetylmuramoyl-L-alanyl-gamma-D-glutamyl-L-lysyl-D-alanyl-D-alanine + UDP-N-acetyl-alpha-D-glucosamine(2-) => proton + Undecaprenyl-diphospho-N-acetylmuramoyl-(N-acetylglucosamine)-L-alanyl-gamma-D-glutamyl-L-lysyl-D-alanyl-D-alanine + UDP  (cytosol)
   Genes: HMPREF9690_RS22670
   MetaNetX MNXR55984

24. glutamine synthetase (uaaGgla), EC 6.3.1.2
   ATP + Ammonium + Undecaprenyl-diphospho-N-acetylmuramoyl-(N-acetylglucosamine)-L-alanyl-gamma-D-glutamyl-L-lysyl-D-alanyl-D-alanine => ADP + proton + hydrogenphosphate + Undecaprenyl-diphospho-N-acetylmuramoyl-(N-acetylglucosamine)-L-alanyl-D-isoglutaminyl-L-lysyl-D-alanyl-D-alanine  (cytosol)
   Genes: HMPREF9690_RS01905
   MetaNetX MNXR83020

25. phospho-N-acetylmuramoyl-pentapeptide-transferase (meso-2,6-diaminopimelate), EC 2.7.8.13
   Undecaprenyl phosphate + UDP-N-acetylmuramoyl-L-alanyl-D-glutamyl-meso-2,6-diaminopimeloyl-D-alanyl-D-alanine => Undecaprenyl-diphospho-N-acetylmuramoyl-L-alanyl-D-glutamyl-meso-2,6-diaminopimeloyl-D-alanyl-D-alanine + UMP  (cytosol)
   Genes: HMPREF9690_RS22685
   MetaNetX MNXR4101

26. UDP-N-acetylglucosamine-N-acetylmuramyl-(pentapeptide)pyrophosphoryl-undecaprenol N-acetylglucosamine transferase, EC 2.4.1.227
   UDP-N-acetyl-alpha-D-glucosamine(2-) + Undecaprenyl-diphospho-N-acetylmuramoyl-L-alanyl-D-glutamyl-meso-2,6-diaminopimeloyl-D-alanyl-D-alanine => proton + Undecaprenyl-diphospho-N-acetylmuramoyl-(N-acetylglucosamine)-L-ala-D-glu-meso-2,6-diaminopimeloyl-D-ala-D-ala + UDP  (cytosol)
   Genes: HMPREF9690_RS22670
   MetaNetX MNXR55985

27. glutamine synthetase (uaagmda), EC 6.3.1.2
   ATP + Ammonium + Undecaprenyl-diphospho-N-acetylmuramoyl-(N-acetylglucosamine)-L-ala-D-glu-meso-2,6-diaminopimeloyl-D-ala-D-ala => ADP + proton + hydrogenphosphate + Undecaprenyl-diphospho-N-acetylmuramoyl-(N-acetylglucosamine)-L-alanyl-D-glutaminyl-meso-2,6-diaminopimeloyl-D-alanyl-D-alanine  (cytosol)
   Genes: HMPREF9690_RS01905
   MetaNetX MNXR83021

28. Peptidoglycan subunit synthesis
   Peptidoglycan polymer (n-1 subunits) + proton + Undecaprenyl-diphospho-N-acetylmuramoyl-(N-acetylglucosamine)-L-ala-D-glu-meso-2,6-diaminopimeloyl-D-ala-D-ala => Peptidoglycan polymer (n subunits) + Carbon dioxide + Undecaprenyl diphosphate  (cytosol)
   Genes: HMPREF9690_RS03970 or HMPREF9690_RS22225
   MetaNetX MNXR67415

29. undecaprenyl-diphosphatase, EC 3.6.1.27
   Water + Undecaprenyl diphosphate => proton + hydrogenphosphate + Undecaprenyl phosphate  (cytosol)
   Genes: HMPREF9690_RS05350
   MetaNetX MNXR55989

30. Teichoic acid glucose substituted export
   Peptidoglycan polymer (n-1 subunits) + Prenol-45n teichoic acid-glucose substituted <=> glycerol teichoic acid (n=45), linked, glucose substituted + Undecaprenyl phosphate  (cytosol)
   Genes: unknown gene and HMPREF9690_RS10380
   MetaNetX MNXR28653

31. Teichoic acid unsubstituted export
   Peptidoglycan polymer (n-1 subunits) + Prenol-45n teichoic acid <=> glycerol teichoic acid (n=45), linked, unsubstituted + Undecaprenyl phosphate  (cytosol)
   Genes: unknown gene and HMPREF9690_RS10380
   MetaNetX MNXR28652

32. UDP-N-acetylenolpyruvoylglucosamine reductase, EC 1.1.1.158
   proton + Nicotinamide adenine dinucleotide phosphate - reduced + UDP-N-acetyl-3-O-(1-carboxyvinyl)-D-glucosamine => Nicotinamide adenine dinucleotide phosphate + UDP-N-acetylmuramate  (cytosol)
   Genes: HMPREF9690_RS25815
   MetaNetX MNXR55988

33. UDP-N-acetylmuramoyl-L-alanine synthetase, EC 6.3.2.8
   L-alanine + ATP + UDP-N-acetylmuramate => ADP + proton + hydrogenphosphate + UDP-N-acetylmuramoyl-L-alanine  (cytosol)
   Genes: HMPREF9690_RS22665
   MetaNetX MNXR55986

34. UDP-N-acetylmuramoyl-L-alanyl-D-glutamate synthetase, EC 6.3.2.9
   ATP + D-Glutamate + UDP-N-acetylmuramoyl-L-alanine => ADP + proton + hydrogenphosphate + UDP-N-acetylmuramoyl-L-alanyl-D-glutamate  (cytosol)
   Genes: HMPREF9690_RS22680
   MetaNetX MNXR5205

35. UDP-N-acetylmuramoyl-L-alanyl-D-glutamyl-meso-2,6-diaminopimelate synthetase, EC 6.3.2.13
   meso-2,6-Diaminoheptanedioate + ATP + UDP-N-acetylmuramoyl-L-alanyl-D-glutamate => ADP + proton + hydrogenphosphate + UDP-N-acetylmuramoyl-L-alanyl-D-gamma-glutamyl-meso-2,6-diaminopimelate  (cytosol)
   Genes: HMPREF9690_RS22695
   MetaNetX MNXR5186

36. UDP-N-acetylmuramoyl-L-alanyl-D-glutamyl-meso-2,6-diaminopimeloyl-D-alanyl-D-alanine synthetase, EC 6.3.2.15
   D-Alanyl-D-alanine + ATP + UDP-N-acetylmuramoyl-L-alanyl-D-gamma-glutamyl-meso-2,6-diaminopimelate => ADP + proton + hydrogenphosphate + UDP-N-acetylmuramoyl-L-alanyl-D-glutamyl-meso-2,6-diaminopimeloyl-D-alanyl-D-alanine  (cytosol)
   MetaNetX MNXR5251

37. Undecaprenyl diphosphate synthase, EC 2.5.1.31
   Farnesyl diphosphate + 8 Isopentenyl diphosphate => 8 Diphosphate + Undecaprenyl diphosphate  (cytosol)
   Genes: HMPREF9690_RS22110
   MetaNetX MNXR55990

38. URFGTT, EC 2.1.1.-
   2-Octaprenyl-6-methoxy-1,4-benzoquinone + S-Adenosyl-L-methionine => 2-Octaprenyl-3-methyl-6-methoxy-1,4-benzoquinone + S-Adenosyl-L-homocysteine + proton  (cytosol)
   Genes: 883121.3.5119_13.peg
   MetaNetX MNXR56039

Subsystem: Cell wall biosynthesis